Pathway: Ribosome biogenesis in eukaryotes - Gadus morhua (Atlantic cod) (part 1 of 2)
KEGG pathway gmh03008
Organism: Gadus morhua (Atlantic cod) (Eukaryotes > Animals > Fishes > other Teleostei)
Genes are placed on KEGG's reference pathway by orthology. The organism may not use every step.
Class: Genetic Information Processing > Translation

[Genes]
  pop1 (115554230): ribonuclease P/MRP protein subunit POP1 [K01164; EC 3.1.26.5]
  115528982: 5S ribosomal RNA [K01981]
  115528991: 5S ribosomal RNA [K01981]
  115529002: 5S ribosomal RNA [K01981]
  115529013: 5S ribosomal RNA [K01981]
  115530045: 5S ribosomal RNA [K01981]
  115530071: 5S ribosomal RNA [K01981]
  115530082: 5S ribosomal RNA [K01981]
  115532678: 5S ribosomal RNA [K01981]
  115532688: 5S ribosomal RNA [K01981]
  115532694: 5S ribosomal RNA [K01981]
  115532695: 5S ribosomal RNA [K01981]
  115533732: 5S ribosomal RNA [K01981]
  115533733: 5S ribosomal RNA [K01981]
  115533734: 5S ribosomal RNA [K01981]
  115533735: 5S ribosomal RNA [K01981]
  115533736: 5S ribosomal RNA [K01981]
  115533738: 5S ribosomal RNA [K01981]
  115533739: 5S ribosomal RNA [K01981]
  115533740: 5S ribosomal RNA [K01981]
  115533741: 5S ribosomal RNA [K01981]
  115533742: 5S ribosomal RNA [K01981]
  115533744: 5S ribosomal RNA [K01981]
  115533753: 5S ribosomal RNA [K01981]
  115533761: 5S ribosomal RNA [K01981]
  115533763: 5S ribosomal RNA [K01981]
  115534918: 5S ribosomal RNA [K01981]
  115536389: 5S ribosomal RNA [K01981]
  115536400: 5S ribosomal RNA [K01981]
  115537798: 5S ribosomal RNA [K01981]
  115537799: 5S ribosomal RNA [K01981]
  115537800: 5S ribosomal RNA [K01981]
  115537801: 5S ribosomal RNA [K01981]
  115537803: 5S ribosomal RNA [K01981]
  115537804: 5S ribosomal RNA [K01981]
  115537805: 5S ribosomal RNA [K01981]
  115537806: 5S ribosomal RNA [K01981]
  115537807: 5S ribosomal RNA [K01981]
  115537808: 5S ribosomal RNA [K01981]
  115537809: 5S ribosomal RNA [K01981]
  115537810: 5S ribosomal RNA [K01981]
  115537811: 5S ribosomal RNA [K01981]
  115537812: 5S ribosomal RNA [K01981]
  115537814: 5S ribosomal RNA [K01981]
  115537815: 5S ribosomal RNA [K01981]
  115537816: 5S ribosomal RNA [K01981]
  115537817: 5S ribosomal RNA [K01981]
  115537818: 5S ribosomal RNA [K01981]
  115537819: 5S ribosomal RNA [K01981]
  115537820: 5S ribosomal RNA [K01981]
  115537821: 5S ribosomal RNA [K01981]
  115537822: 5S ribosomal RNA [K01981]
  115537823: 5S ribosomal RNA [K01981]
  115537825: 5S ribosomal RNA [K01981]
  115537826: 5S ribosomal RNA [K01981]
  115537827: 5S ribosomal RNA [K01981]
  115537828: 5S ribosomal RNA [K01981]
  115537829: 5S ribosomal RNA [K01981]
  115537830: 5S ribosomal RNA [K01981]
  115537831: 5S ribosomal RNA [K01981]
  115537832: 5S ribosomal RNA [K01981]
  115537833: 5S ribosomal RNA [K01981]
  115537834: 5S ribosomal RNA [K01981]
  115537835: 5S ribosomal RNA [K01981]
  115537836: 5S ribosomal RNA [K01981]
  115537837: 5S ribosomal RNA [K01981]
  115537838: 5S ribosomal RNA [K01981]
  115537839: 5S ribosomal RNA [K01981]
  115537840: 5S ribosomal RNA [K01981]
  115537841: 5S ribosomal RNA [K01981]
  115537842: 5S ribosomal RNA [K01981]
  115537843: 5S ribosomal RNA [K01981]
  115537851: 5S ribosomal RNA [K01981]
  115537855: 5S ribosomal RNA [K01981]
  115537856: 5S ribosomal RNA [K01981]
  115537859: 5S ribosomal RNA [K01981]
  115537863: 5S ribosomal RNA [K01981]
  115537864: 5S ribosomal RNA [K01981]
  115537866: 5S ribosomal RNA [K01981]
  115537867: 5S ribosomal RNA [K01981]
  115537868: 5S ribosomal RNA [K01981]
  115537869: 5S ribosomal RNA [K01981]
  115537870: 5S ribosomal RNA [K01981]
  115537871: 5S ribosomal RNA [K01981]
  115537872: 5S ribosomal RNA [K01981]
  115537873: 5S ribosomal RNA [K01981]
  115537874: 5S ribosomal RNA [K01981]
  115537875: 5S ribosomal RNA [K01981]
  115537876: 5S ribosomal RNA [K01981]
  115537877: 5S ribosomal RNA [K01981]
  115537878: 5S ribosomal RNA [K01981]
  115537879: 5S ribosomal RNA [K01981]
  115537880: 5S ribosomal RNA [K01981]
  115537882: 5S ribosomal RNA [K01981]
  115537883: 5S ribosomal RNA [K01981]
  115537884: 5S ribosomal RNA [K01981]
  115537885: 5S ribosomal RNA [K01981]
  115537886: 5S ribosomal RNA [K01981]
  115537887: 5S ribosomal RNA [K01981]
  115537888: 5S ribosomal RNA [K01981]
  115537889: 5S ribosomal RNA [K01981]
  115537890: 5S ribosomal RNA [K01981]
  115537891: 5S ribosomal RNA [K01981]
  115537892: 5S ribosomal RNA [K01981]
  115537893: 5S ribosomal RNA [K01981]
  115537894: 5S ribosomal RNA [K01981]
  115537895: 5S ribosomal RNA [K01981]
  115537896: 5S ribosomal RNA [K01981]
  115537897: 5S ribosomal RNA [K01981]
  115537898: 5S ribosomal RNA [K01981]
  115537899: 5S ribosomal RNA [K01981]
  115537900: 5S ribosomal RNA [K01981]
  115537901: 5S ribosomal RNA [K01981]
  115537902: 5S ribosomal RNA [K01981]
  115537903: 5S ribosomal RNA [K01981]
  115537904: 5S ribosomal RNA [K01981]
  115537905: 5S ribosomal RNA [K01981]
  115538043: 5S ribosomal RNA [K01981]
  115538044: 5S ribosomal RNA [K01981]
  115538046: 5S ribosomal RNA [K01981]
  115538047: 5S ribosomal RNA [K01981]
  115538048: 5S ribosomal RNA [K01981]
  115538049: 5S ribosomal RNA [K01981]
  115538050: 5S ribosomal RNA [K01981]
  115538051: 5S ribosomal RNA [K01981]
  115538052: 5S ribosomal RNA [K01981]
  115538053: 5S ribosomal RNA [K01981]
  115538054: 5S ribosomal RNA [K01981]
  115538055: 5S ribosomal RNA [K01981]
  115538057: 5S ribosomal RNA [K01981]
  115538058: 5S ribosomal RNA [K01981]
  115538059: 5S ribosomal RNA [K01981]
  115538060: 5S ribosomal RNA [K01981]
  115538061: 5S ribosomal RNA [K01981]
  115538062: 5S ribosomal RNA [K01981]
  115538063: 5S ribosomal RNA [K01981]
  115538064: 5S ribosomal RNA [K01981]
  115538065: 5S ribosomal RNA [K01981]
  115538066: 5S ribosomal RNA [K01981]
  115538068: 5S ribosomal RNA [K01981]
  115538069: 5S ribosomal RNA [K01981]
  115538070: 5S ribosomal RNA [K01981]
  115538071: 5S ribosomal RNA [K01981]
  115538072: 5S ribosomal RNA [K01981]
  115538073: 5S ribosomal RNA [K01981]
  115538074: 5S ribosomal RNA [K01981]
  115538075: 5S ribosomal RNA [K01981]
  115538076: 5S ribosomal RNA [K01981]
  115538077: 5S ribosomal RNA [K01981]
  115538079: 5S ribosomal RNA [K01981]
  115538080: 5S ribosomal RNA [K01981]
  115538081: 5S ribosomal RNA [K01981]
  115538082: 5S ribosomal RNA [K01981]
  115538083: 5S ribosomal RNA [K01981]
  115538084: 5S ribosomal RNA [K01981]
  115538085: 5S ribosomal RNA [K01981]
  115538086: 5S ribosomal RNA [K01981]
  115538087: 5S ribosomal RNA [K01981]
  115538088: 5S ribosomal RNA [K01981]
  115538090: 5S ribosomal RNA [K01981]
  115538091: 5S ribosomal RNA [K01981]
  115538092: 5S ribosomal RNA [K01981]
  115538093: 5S ribosomal RNA [K01981]
  115538094: 5S ribosomal RNA [K01981]
  115538095: 5S ribosomal RNA [K01981]
  115538096: 5S ribosomal RNA [K01981]
  115538097: 5S ribosomal RNA [K01981]
  115538098: 5S ribosomal RNA [K01981]
  115538099: 5S ribosomal RNA [K01981]
  115538101: 5S ribosomal RNA [K01981]
  115538102: 5S ribosomal RNA [K01981]
  115538103: 5S ribosomal RNA [K01981]
  115538104: 5S ribosomal RNA [K01981]
  115538105: 5S ribosomal RNA [K01981]
  115538106: 5S ribosomal RNA [K01981]
  115538107: 5S ribosomal RNA [K01981]
  115538108: 5S ribosomal RNA [K01981]
  115538109: 5S ribosomal RNA [K01981]
  115538110: 5S ribosomal RNA [K01981]
  115538112: 5S ribosomal RNA [K01981]
  115538113: 5S ribosomal RNA [K01981]
  115538114: 5S ribosomal RNA [K01981]
  115538115: 5S ribosomal RNA [K01981]
  115538116: 5S ribosomal RNA [K01981]
  115538117: 5S ribosomal RNA [K01981]
  115538118: 5S ribosomal RNA [K01981]
  115538119: 5S ribosomal RNA [K01981]
  115538120: 5S ribosomal RNA [K01981]
  115538121: 5S ribosomal RNA [K01981]
  115538123: 5S ribosomal RNA [K01981]
  115538124: 5S ribosomal RNA [K01981]
  115538125: 5S ribosomal RNA [K01981]
  115538126: 5S ribosomal RNA [K01981]
  115538127: 5S ribosomal RNA [K01981]
  115538128: 5S ribosomal RNA [K01981]
  115538129: 5S ribosomal RNA [K01981]
  115538130: 5S ribosomal RNA [K01981]
  115538131: 5S ribosomal RNA [K01981]
  115538132: 5S ribosomal RNA [K01981]
  115538134: 5S ribosomal RNA [K01981]
  115538135: 5S ribosomal RNA [K01981]
  115538136: 5S ribosomal RNA [K01981]
  115538137: 5S ribosomal RNA [K01981]
  115538138: 5S ribosomal RNA [K01981]
  115538139: 5S ribosomal RNA [K01981]
  115538140: 5S ribosomal RNA [K01981]
  115538141: 5S ribosomal RNA [K01981]
  115538142: 5S ribosomal RNA [K01981]
  115538143: 5S ribosomal RNA [K01981]
  115538144: 5S ribosomal RNA [K01981]
  115538145: 5S ribosomal RNA [K01981]
  115538146: 5S ribosomal RNA [K01981]
  115538147: 5S ribosomal RNA [K01981]
  115538148: 5S ribosomal RNA [K01981]
  115538150: 5S ribosomal RNA [K01981]
  115538151: 5S ribosomal RNA [K01981]
  115538152: 5S ribosomal RNA [K01981]
  115538153: 5S ribosomal RNA [K01981]
  115538154: 5S ribosomal RNA [K01981]
  115538155: 5S ribosomal RNA [K01981]
  115538156: 5S ribosomal RNA [K01981]
  115538157: 5S ribosomal RNA [K01981]
  115538158: 5S ribosomal RNA [K01981]
  115538159: 5S ribosomal RNA [K01981]
  115538164: 5S ribosomal RNA [K01981]
  115538165: 5S ribosomal RNA [K01981]
  115538166: 5S ribosomal RNA [K01981]
  115538167: 5S ribosomal RNA [K01981]
  115538168: 5S ribosomal RNA [K01981]
  115538169: 5S ribosomal RNA [K01981]
  115538170: 5S ribosomal RNA [K01981]
  115538171: 5S ribosomal RNA [K01981]
  115538172: 5S ribosomal RNA [K01981]
  115538173: 5S ribosomal RNA [K01981]
  115538174: 5S ribosomal RNA [K01981]
  115538176: 5S ribosomal RNA [K01981]
  115538177: 5S ribosomal RNA [K01981]
  115538178: 5S ribosomal RNA [K01981]
  115538179: 5S ribosomal RNA [K01981]
  115538180: 5S ribosomal RNA [K01981]
  115538181: 5S ribosomal RNA [K01981]
  115538182: 5S ribosomal RNA [K01981]
  115538183: 5S ribosomal RNA [K01981]
  115538184: 5S ribosomal RNA [K01981]
  115538185: 5S ribosomal RNA [K01981]
  115538186: 5S ribosomal RNA [K01981]
  115538187: 5S ribosomal RNA [K01981]
  115538188: 5S ribosomal RNA [K01981]
  115538189: 5S ribosomal RNA [K01981]
  115538190: 5S ribosomal RNA [K01981]
  115538191: 5S ribosomal RNA [K01981]
  115538192: 5S ribosomal RNA [K01981]
  115538193: 5S ribosomal RNA [K01981]
  115538194: 5S ribosomal RNA [K01981]
  115538195: 5S ribosomal RNA [K01981]
  115538196: 5S ribosomal RNA [K01981]
  115538197: 5S ribosomal RNA [K01981]
  115538198: 5S ribosomal RNA [K01981]
  115538199: 5S ribosomal RNA [K01981]
  115538200: 5S ribosomal RNA [K01981]
  115538201: 5S ribosomal RNA [K01981]
  115538202: 5S ribosomal RNA [K01981]
  115538203: 5S ribosomal RNA [K01981]
  115538279: 5S ribosomal RNA [K01981]
  115538280: 5S ribosomal RNA [K01981]
  115538281: 5S ribosomal RNA [K01981]
  115538282: 5S ribosomal RNA [K01981]
  115538283: 5S ribosomal RNA [K01981]
  115538284: 5S ribosomal RNA [K01981]
  115538285: 5S ribosomal RNA [K01981]
  115538286: 5S ribosomal RNA [K01981]
  115538287: 5S ribosomal RNA [K01981]
  115538288: 5S ribosomal RNA [K01981]
  115538289: 5S ribosomal RNA [K01981]
  115538290: 5S ribosomal RNA [K01981]
  115538291: 5S ribosomal RNA [K01981]
  115538293: 5S ribosomal RNA [K01981]
  115538294: 5S ribosomal RNA [K01981]
  115538295: 5S ribosomal RNA [K01981]
  115538296: 5S ribosomal RNA [K01981]
  115538297: 5S ribosomal RNA [K01981]
  115538298: 5S ribosomal RNA [K01981]
  115538299: 5S ribosomal RNA [K01981]
  115538300: 5S ribosomal RNA [K01981]
  115538301: 5S ribosomal RNA [K01981]
  115538302: 5S ribosomal RNA [K01981]
  115538303: 5S ribosomal RNA [K01981]
  115538304: 5S ribosomal RNA [K01981]
  115538305: 5S ribosomal RNA [K01981]
  115538306: 5S ribosomal RNA [K01981]
  115538307: 5S ribosomal RNA [K01981]
  115538308: 5S ribosomal RNA [K01981]
  115538309: 5S ribosomal RNA [K01981]
  115538310: 5S ribosomal RNA [K01981]
  115538311: 5S ribosomal RNA [K01981]
  115538312: 5S ribosomal RNA [K01981]
  115538313: 5S ribosomal RNA [K01981]
  115538314: 5S ribosomal RNA [K01981]
  115538315: 5S ribosomal RNA [K01981]
  115538316: 5S ribosomal RNA [K01981]
  115538317: 5S ribosomal RNA [K01981]
  115538319: 5S ribosomal RNA [K01981]
  115538320: 5S ribosomal RNA [K01981]
  115538321: 5S ribosomal RNA [K01981]
  115538322: 5S ribosomal RNA [K01981]
  115538323: 5S ribosomal RNA [K01981]
  115538324: 5S ribosomal RNA [K01981]
  115538325: 5S ribosomal RNA [K01981]
  115538326: 5S ribosomal RNA [K01981]
  115538327: 5S ribosomal RNA [K01981]
  115538328: 5S ribosomal RNA [K01981]
  115538329: 5S ribosomal RNA [K01981]
  115538330: 5S ribosomal RNA [K01981]
  115538331: 5S ribosomal RNA [K01981]
  115538332: 5S ribosomal RNA [K01981]
  115538333: 5S ribosomal RNA [K01981]
  115538335: 5S ribosomal RNA [K01981]
  115538336: 5S ribosomal RNA [K01981]
  115538337: 5S ribosomal RNA [K01981]
  115538338: 5S ribosomal RNA [K01981]
  115538339: 5S ribosomal RNA [K01981]
  115538340: 5S ribosomal RNA [K01981]
  115538341: 5S ribosomal RNA [K01981]
  115538342: 5S ribosomal RNA [K01981]
  115538343: 5S ribosomal RNA [K01981]
  115538344: 5S ribosomal RNA [K01981]
  115538345: 5S ribosomal RNA [K01981]
  115538346: 5S ribosomal RNA [K01981]
  115538355: 5S ribosomal RNA [K01981]
  115538357: 5S ribosomal RNA [K01981]
  115538358: 5S ribosomal RNA [K01981]
  115538359: 5S ribosomal RNA [K01981]
  115538360: 5S ribosomal RNA [K01981]
  115538361: 5S ribosomal RNA [K01981]
  115538362: 5S ribosomal RNA [K01981]
  115538363: 5S ribosomal RNA [K01981]
  115538364: 5S ribosomal RNA [K01981]
  115538365: 5S ribosomal RNA [K01981]
  115538367: 5S ribosomal RNA [K01981]
  115538368: 5S ribosomal RNA [K01981]
  115538369: 5S ribosomal RNA [K01981]
  115538370: 5S ribosomal RNA [K01981]
  115538371: 5S ribosomal RNA [K01981]
  115538372: 5S ribosomal RNA [K01981]
  115538373: 5S ribosomal RNA [K01981]
  115538374: 5S ribosomal RNA [K01981]
  115538375: 5S ribosomal RNA [K01981]
  115538376: 5S ribosomal RNA [K01981]
  115538378: 5S ribosomal RNA [K01981]
  115538379: 5S ribosomal RNA [K01981]
  115538380: 5S ribosomal RNA [K01981]
  115538381: 5S ribosomal RNA [K01981]
  115538382: 5S ribosomal RNA [K01981]
  115538383: 5S ribosomal RNA [K01981]
  115538384: 5S ribosomal RNA [K01981]
  115538385: 5S ribosomal RNA [K01981]
  115538386: 5S ribosomal RNA [K01981]
  115538387: 5S ribosomal RNA [K01981]
  115538388: 5S ribosomal RNA [K01981]
  115538389: 5S ribosomal RNA [K01981]
  115538390: 5S ribosomal RNA [K01981]
  115538391: 5S ribosomal RNA [K01981]
  115538392: 5S ribosomal RNA [K01981]
  115538394: 5S ribosomal RNA [K01981]
  115538395: 5S ribosomal RNA [K01981]
  115538396: 5S ribosomal RNA [K01981]
  115538397: 5S ribosomal RNA [K01981]
  115538398: 5S ribosomal RNA [K01981]
  115538399: 5S ribosomal RNA [K01981]
  115538400: 5S ribosomal RNA [K01981]
  115538401: 5S ribosomal RNA [K01981]
  115538479: 5S ribosomal RNA [K01981]
  115538480: 5S ribosomal RNA [K01981]
  115538481: 5S ribosomal RNA [K01981]
  115538482: 5S ribosomal RNA [K01981]
  115538483: 5S ribosomal RNA [K01981]
  115538484: 5S ribosomal RNA [K01981]
  115538485: 5S ribosomal RNA [K01981]
  115538486: 5S ribosomal RNA [K01981]
  115538487: 5S ribosomal RNA [K01981]
  115538488: 5S ribosomal RNA [K01981]
  115538490: 5S ribosomal RNA [K01981]
  115538491: 5S ribosomal RNA [K01981]
  115538492: 5S ribosomal RNA [K01981]
  115538493: 5S ribosomal RNA [K01981]
  115538494: 5S ribosomal RNA [K01981]
  115538495: 5S ribosomal RNA [K01981]
  115538496: 5S ribosomal RNA [K01981]
  115538497: 5S ribosomal RNA [K01981]
  115538498: 5S ribosomal RNA [K01981]
  115538499: 5S ribosomal RNA [K01981]
  115538501: 5S ribosomal RNA [K01981]
  115538502: 5S ribosomal RNA [K01981]
  115538503: 5S ribosomal RNA [K01981]
  115538504: 5S ribosomal RNA [K01981]
  115538505: 5S ribosomal RNA [K01981]
  115538507: 5S ribosomal RNA [K01981]
  115538508: 5S ribosomal RNA [K01981]
  115538509: 5S ribosomal RNA [K01981]
  115538510: 5S ribosomal RNA [K01981]
  115538511: 5S ribosomal RNA [K01981]
  115538512: 5S ribosomal RNA [K01981]
  115538513: 5S ribosomal RNA [K01981]
  115538520: 5S ribosomal RNA [K01981]
  115538521: 5S ribosomal RNA [K01981]
  115538523: 5S ribosomal RNA [K01981]
  115538524: 5S ribosomal RNA [K01981]
  115538525: 5S ribosomal RNA [K01981]
  115538526: 5S ribosomal RNA [K01981]
  115538527: 5S ribosomal RNA [K01981]
  115538528: 5S ribosomal RNA [K01981]
  115538529: 5S ribosomal RNA [K01981]
  115538530: 5S ribosomal RNA [K01981]
  115538531: 5S ribosomal RNA [K01981]
  115538532: 5S ribosomal RNA [K01981]
  115538533: 5S ribosomal RNA [K01981]
  115538534: 5S ribosomal RNA [K01981]
  115538535: 5S ribosomal RNA [K01981]
  115538536: 5S ribosomal RNA [K01981]
  115538537: 5S ribosomal RNA [K01981]
  115538538: 5S ribosomal RNA [K01981]
  115538539: 5S ribosomal RNA [K01981]
  115538540: 5S ribosomal RNA [K01981]
  115538541: 5S ribosomal RNA [K01981]
  115538542: 5S ribosomal RNA [K01981]
  115538543: 5S ribosomal RNA [K01981]
  115538544: 5S ribosomal RNA [K01981]
  115538545: 5S ribosomal RNA [K01981]
  115538546: 5S ribosomal RNA [K01981]
  115538547: 5S ribosomal RNA [K01981]
  115538548: 5S ribosomal RNA [K01981]
  115538549: 5S ribosomal RNA [K01981]
  115538550: 5S ribosomal RNA [K01981]
  115538551: 5S ribosomal RNA [K01981]
  115538552: 5S ribosomal RNA [K01981]
  115538553: 5S ribosomal RNA [K01981]
  115538554: 5S ribosomal RNA [K01981]
  115538555: 5S ribosomal RNA [K01981]
  115538556: 5S ribosomal RNA [K01981]
  115538557: 5S ribosomal RNA [K01981]
  115538559: 5S ribosomal RNA [K01981]
  115538560: 5S ribosomal RNA [K01981]
  115538561: 5S ribosomal RNA [K01981]
  115538562: 5S ribosomal RNA [K01981]
  115538563: 5S ribosomal RNA [K01981]
  115538564: 5S ribosomal RNA [K01981]
  115538565: 5S ribosomal RNA [K01981]
  115538566: 5S ribosomal RNA [K01981]
  115538567: 5S ribosomal RNA [K01981]
  115538583: 5S ribosomal RNA [K01981]
  115538584: 5S ribosomal RNA [K01981]
  115538585: 5S ribosomal RNA [K01981]
  115538586: 5S ribosomal RNA [K01981]
  115538587: 5S ribosomal RNA [K01981]
  115538588: 5S ribosomal RNA [K01981]
  115538589: 5S ribosomal RNA [K01981]
  115538591: 5S ribosomal RNA [K01981]
  115538592: 5S ribosomal RNA [K01981]
  115538593: 5S ribosomal RNA [K01981]
  115538594: 5S ribosomal RNA [K01981]
  115538595: 5S ribosomal RNA [K01981]
  115538596: 5S ribosomal RNA [K01981]
  115538597: 5S ribosomal RNA [K01981]
  115538598: 5S ribosomal RNA [K01981]
  115538599: 5S ribosomal RNA [K01981]
  115538600: 5S ribosomal RNA [K01981]
  115538601: 5S ribosomal RNA [K01981]
  115538602: 5S ribosomal RNA [K01981]
  115538603: 5S ribosomal RNA [K01981]
  115538604: 5S ribosomal RNA [K01981]
  115538605: 5S ribosomal RNA [K01981]
  115538606: 5S ribosomal RNA [K01981]
  115538607: 5S ribosomal RNA [K01981]
  115538608: 5S ribosomal RNA [K01981]
  115538609: 5S ribosomal RNA [K01981]
  115538610: 5S ribosomal RNA [K01981]
  115538611: 5S ribosomal RNA [K01981]
  115538612: 5S ribosomal RNA [K01981]
  115538613: 5S ribosomal RNA [K01981]
  115538614: 5S ribosomal RNA [K01981]
  115538615: 5S ribosomal RNA [K01981]
  115538616: 5S ribosomal RNA [K01981]
  115538617: 5S ribosomal RNA [K01981]
  115538618: 5S ribosomal RNA [K01981]
  115538619: 5S ribosomal RNA [K01981]
  115538620: 5S ribosomal RNA [K01981]
  115538621: 5S ribosomal RNA [K01981]
  115538622: 5S ribosomal RNA [K01981]
  115538623: 5S ribosomal RNA [K01981]
  115538624: 5S ribosomal RNA [K01981]
  115538625: 5S ribosomal RNA [K01981]
  115538626: 5S ribosomal RNA [K01981]
  115538627: 5S ribosomal RNA [K01981]
  115538628: 5S ribosomal RNA [K01981]
  115538629: 5S ribosomal RNA [K01981]
  115538630: 5S ribosomal RNA [K01981]
  115538631: 5S ribosomal RNA [K01981]
  115538632: 5S ribosomal RNA [K01981]
  115538633: 5S ribosomal RNA [K01981]
  115538634: 5S ribosomal RNA [K01981]
  115538635: 5S ribosomal RNA [K01981]
  115538636: 5S ribosomal RNA [K01981]
  115538637: 5S ribosomal RNA [K01981]
  115538638: 5S ribosomal RNA [K01981]
  115538701: 5S ribosomal RNA [K01981]
  115538702: 5S ribosomal RNA [K01981]
  115538703: 5S ribosomal RNA [K01981]
  115538704: 5S ribosomal RNA [K01981]
  115538705: 5S ribosomal RNA [K01981]
  115538706: 5S ribosomal RNA [K01981]
  115538707: 5S ribosomal RNA [K01981]
  115538708: 5S ribosomal RNA [K01981]
  115538712: 5S ribosomal RNA [K01981]
  115538713: 5S ribosomal RNA [K01981]
  115538714: 5S ribosomal RNA [K01981]
  115538715: 5S ribosomal RNA [K01981]
  115538716: 5S ribosomal RNA [K01981]
  115538717: 5S ribosomal RNA [K01981]
  115538718: 5S ribosomal RNA [K01981]
  115538719: 5S ribosomal RNA [K01981]
  115538720: 5S ribosomal RNA [K01981]
  115538721: 5S ribosomal RNA [K01981]
  115538722: 5S ribosomal RNA [K01981]
  115538723: 5S ribosomal RNA [K01981]
  115538724: 5S ribosomal RNA [K01981]
  115538725: 5S ribosomal RNA [K01981]
  115538726: 5S ribosomal RNA [K01981]
  115538727: 5S ribosomal RNA [K01981]
  115538728: 5S ribosomal RNA [K01981]
  115538729: 5S ribosomal RNA [K01981]
  115538730: 5S ribosomal RNA [K01981]
  115538731: 5S ribosomal RNA [K01981]
  115538732: 5S ribosomal RNA [K01981]
  115538733: 5S ribosomal RNA [K01981]
  115538734: 5S ribosomal RNA [K01981]
  115538735: 5S ribosomal RNA [K01981]
  115538736: 5S ribosomal RNA [K01981]
  115538738: 5S ribosomal RNA [K01981]
  115538739: 5S ribosomal RNA [K01981]
  115538740: 5S ribosomal RNA [K01981]
  115538741: 5S ribosomal RNA [K01981]
  115538742: 5S ribosomal RNA [K01981]
  115538743: 5S ribosomal RNA [K01981]
  115538744: 5S ribosomal RNA [K01981]
  115538745: 5S ribosomal RNA [K01981]
  115538746: 5S ribosomal RNA [K01981]
  115538747: 5S ribosomal RNA [K01981]
  115538748: 5S ribosomal RNA [K01981]
  115538749: 5S ribosomal RNA [K01981]
  115538750: 5S ribosomal RNA [K01981]
  115538751: 5S ribosomal RNA [K01981]
  115538752: 5S ribosomal RNA [K01981]
  115538753: 5S ribosomal RNA [K01981]
  115538754: 5S ribosomal RNA [K01981]
  115538755: 5S ribosomal RNA [K01981]
  115538756: 5S ribosomal RNA [K01981]
  115538757: 5S ribosomal RNA [K01981]
  115538758: 5S ribosomal RNA [K01981]
  115538759: 5S ribosomal RNA [K01981]
  115538760: 5S ribosomal RNA [K01981]
  115538768: 5S ribosomal RNA [K01981]
  115538769: 5S ribosomal RNA [K01981]
  115538770: 5S ribosomal RNA [K01981]
  115538771: 5S ribosomal RNA [K01981]
  115538772: 5S ribosomal RNA [K01981]
  115538773: 5S ribosomal RNA [K01981]
  115538774: 5S ribosomal RNA [K01981]
  115538776: 5S ribosomal RNA [K01981]
  115538777: 5S ribosomal RNA [K01981]
  115538778: 5S ribosomal RNA [K01981]
  115538779: 5S ribosomal RNA [K01981]
  115538780: 5S ribosomal RNA [K01981]
  115538782: 5S ribosomal RNA [K01981]
  115538783: 5S ribosomal RNA [K01981]
  115538784: 5S ribosomal RNA [K01981]
  115538785: 5S ribosomal RNA [K01981]
  115538786: 5S ribosomal RNA [K01981]
  115538787: 5S ribosomal RNA [K01981]
  115538798: 5S ribosomal RNA [K01981]
  115538801: 5S ribosomal RNA [K01981]
  115538802: 5S ribosomal RNA [K01981]
  115538803: 5S ribosomal RNA [K01981]
  115538804: 5S ribosomal RNA [K01981]
  115538805: 5S ribosomal RNA [K01981]
  115538806: 5S ribosomal RNA [K01981]
  115538807: 5S ribosomal RNA [K01981]
  115538808: 5S ribosomal RNA [K01981]
  115538809: 5S ribosomal RNA [K01981]
  115538810: 5S ribosomal RNA [K01981]
  115538811: 5S ribosomal RNA [K01981]
  115538812: 5S ribosomal RNA [K01981]
  115538813: 5S ribosomal RNA [K01981]
  115538814: 5S ribosomal RNA [K01981]
  115538815: 5S ribosomal RNA [K01981]
  115538816: 5S ribosomal RNA [K01981]
  115538817: 5S ribosomal RNA [K01981]
  115538819: 5S ribosomal RNA [K01981]
  115538820: 5S ribosomal RNA [K01981]
  115538821: 5S ribosomal RNA [K01981]
  115538822: 5S ribosomal RNA [K01981]
  115538823: 5S ribosomal RNA [K01981]
  115538824: 5S ribosomal RNA [K01981]
  115538825: 5S ribosomal RNA [K01981]
  115538826: 5S ribosomal RNA [K01981]
  115538827: 5S ribosomal RNA [K01981]
  115538828: 5S ribosomal RNA [K01981]
  115538830: 5S ribosomal RNA [K01981]
  115538831: 5S ribosomal RNA [K01981]
  115538832: 5S ribosomal RNA [K01981]
  115538833: 5S ribosomal RNA [K01981]
  115538834: 5S ribosomal RNA [K01981]
  115538835: 5S ribosomal RNA [K01981]
  115538836: 5S ribosomal RNA [K01981]
  115538837: 5S ribosomal RNA [K01981]
  115538838: 5S ribosomal RNA [K01981]
  115538839: 5S ribosomal RNA [K01981]
  115538840: 5S ribosomal RNA [K01981]
  115538841: 5S ribosomal RNA [K01981]
  115538842: 5S ribosomal RNA [K01981]
  115538843: 5S ribosomal RNA [K01981]
  115538844: 5S ribosomal RNA [K01981]
  115538846: 5S ribosomal RNA [K01981]
  115538847: 5S ribosomal RNA [K01981]
  115538848: 5S ribosomal RNA [K01981]
  115538849: 5S ribosomal RNA [K01981]
  115538913: 5S ribosomal RNA [K01981]
  115539023: 5S ribosomal RNA [K01981]
  115539024: 5S ribosomal RNA [K01981]
  115539025: 5S ribosomal RNA [K01981]
  115539026: 5S ribosomal RNA [K01981]
  115539027: 5S ribosomal RNA [K01981]
  115539093: 5S ribosomal RNA [K01981]
  115539094: 5S ribosomal RNA [K01981]
  115539095: 5S ribosomal RNA [K01981]
  115539096: 5S ribosomal RNA [K01981]
  115539101: 5S ribosomal RNA [K01981]
  115539106: 5S ribosomal RNA [K01981]
  115539107: 5S ribosomal RNA [K01981]
  115539108: 5S ribosomal RNA [K01981]
  115539192: 5S ribosomal RNA [K01981]
  115539244: 5S ribosomal RNA [K01981]
  115539253: 5S ribosomal RNA [K01981]
  115539264: 5S ribosomal RNA [K01981]
  115539271: 5S ribosomal RNA [K01981]
  115539272: 5S ribosomal RNA [K01981]
  115539324: 5S ribosomal RNA [K01981]
  115539325: 5S ribosomal RNA [K01981]
  115539326: 5S ribosomal RNA [K01981]
  115539327: 5S ribosomal RNA [K01981]
  115539328: 5S ribosomal RNA [K01981]
  115539329: 5S ribosomal RNA [K01981]
  115539417: 5S ribosomal RNA [K01981]
  115539499: 5S ribosomal RNA [K01981]
  115543146: 5S ribosomal RNA [K01981]
  115544574: 5S ribosomal RNA [K01981]
  115544575: 5S ribosomal RNA [K01981]
  115544576: 5S ribosomal RNA [K01981]
  115544577: 5S ribosomal RNA [K01981]
  115544578: 5S ribosomal RNA [K01981]
  115544579: 5S ribosomal RNA [K01981]
  115544580: 5S ribosomal RNA [K01981]
  115544581: 5S ribosomal RNA [K01981]
  115544582: 5S ribosomal RNA [K01981]
  115544584: 5S ribosomal RNA [K01981]
  115544585: 5S ribosomal RNA [K01981]
  115544586: 5S ribosomal RNA [K01981]
  115544587: 5S ribosomal RNA [K01981]
  115544588: 5S ribosomal RNA [K01981]
  115544589: 5S ribosomal RNA [K01981]
  115544590: 5S ribosomal RNA [K01981]
  115544591: 5S ribosomal RNA [K01981]
  115544592: 5S ribosomal RNA [K01981]
  115544593: 5S ribosomal RNA [K01981]
  115544594: 5S ribosomal RNA [K01981]
  115544595: 5S ribosomal RNA [K01981]
  115544596: 5S ribosomal RNA [K01981]
  115544597: 5S ribosomal RNA [K01981]
